L-histidine biosynthesis in Aureimonas fodinaquatilis

Class: Amino-acid biosynthesis. Proteins placed by automatic annotation (unreviewed entries).

Sub-pathway: L-histidine from 5-phospho-alpha-D-ribose 1-diphosphate
Step 1 of 9: ATP phosphoribosyltransferase (EC 2.4.2.17). Genes: FPY71_01790 (A0A5B0E184)
  1-(5-phospho-beta-D-ribosyl)-ATP + diphosphate = 5-phospho-alpha-D-ribose 1-diphosphate + ATP [RHEA:18473]
Step 2 of 9: phosphoribosyl-ATP diphosphatase (EC 3.6.1.31). Genes: hisE (FPY71_16280, A0A5B0DR32)
  1-(5-phospho-beta-D-ribosyl)-ATP + H2O = 1-(5-phospho-beta-D-ribosyl)-5'-AMP + diphosphate + H(+) [RHEA:22828]
Step 3 of 9: phosphoribosyl-AMP cyclohydrolase (EC 3.5.4.19); phosphoribosyl-ATP diphosphatase (EC 3.6.1.31). Genes: hisI (FPY71_09090, A0A5B0DXC0)
  1-(5-phospho-beta-D-ribosyl)-5'-AMP + H2O = 1-(5-phospho-beta-D-ribosyl)-5-[(5-phospho-beta-D-ribosylamino)methylideneamino]imidazole-4-carboxamide [RHEA:20049]
  1-(5-phospho-beta-D-ribosyl)-ATP + H2O = 1-(5-phospho-beta-D-ribosyl)-5'-AMP + diphosphate + H(+) [RHEA:22828]
Step 4 of 9: 1-(5-phosphoribosyl)-5-[(5-phosphoribosylamino)methylideneamino]imidazole-4-carboxamide isomerase (EC 5.3.1.16). Genes: hisA (FPY71_16290, A0A5B0DNX7)
  1-(5-phospho-beta-D-ribosyl)-5-[(5-phospho-beta-D-ribosylamino)methylideneamino]imidazole-4-carboxamide = 5-[(5-phospho-1-deoxy-D-ribulos-1-ylimino)methylamino]-1-(5-phospho-beta-D-ribosyl)imidazole-4-carboxamide [RHEA:15469]
Step 5 of 9: imidazole glycerol-phosphate synthase (EC 4.3.2.10). Genes: hisF (FPY71_16285, A0A5B0DPW5)
  5-[(5-phospho-1-deoxy-D-ribulos-1-ylimino)methylamino]-1-(5-phospho-beta-D-ribosyl)imidazole-4-carboxamide + L-glutamine = D-erythro-1-(imidazol-4-yl)glycerol 3-phosphate + 5-amino-1-(5-phospho-beta-D-ribosyl)imidazole-4-carboxamide + L-glutamate + H(+) [RHEA:24793]
Step 5 of 9: imidazole glycerol-phosphate synthase (EC 4.3.2.10); glutaminase (EC 3.5.1.2). Genes: hisH (FPY71_16295, A0A5B0DR35)
  5-[(5-phospho-1-deoxy-D-ribulos-1-ylimino)methylamino]-1-(5-phospho-beta-D-ribosyl)imidazole-4-carboxamide + L-glutamine = D-erythro-1-(imidazol-4-yl)glycerol 3-phosphate + 5-amino-1-(5-phospho-beta-D-ribosyl)imidazole-4-carboxamide + L-glutamate + H(+) [RHEA:24793]
  L-glutamine + H2O = L-glutamate + NH4(+) [RHEA:15889]
Step 6 of 9: imidazoleglycerol-phosphate dehydratase (EC 4.2.1.19). Genes: hisB (FPY71_16305, A0A5B0DNK0)
  D-erythro-1-(imidazol-4-yl)glycerol 3-phosphate = 3-(imidazol-4-yl)-2-oxopropyl phosphate + H2O [RHEA:11040]
Step 7 of 9: histidinol-phosphate transaminase (EC 2.6.1.9). Genes: hisC (FPY71_00150, A0A5B0E2C0)
  L-histidinol phosphate + 2-oxoglutarate = 3-(imidazol-4-yl)-2-oxopropyl phosphate + L-glutamate [RHEA:23744]
Step 8 of 9: histidinol-phosphatase (EC 3.1.3.15). Genes: hisN (FPY71_10345, A0A5B0DXX6)
  L-histidinol phosphate + H2O = L-histidinol + phosphate [RHEA:14465]
Step 9 of 9: histidinol dehydrogenase (EC 1.1.1.23). Genes: hisD (FPY71_15505, A0A5B0DRG1)
  L-histidinol + 2 NAD(+) + H2O = L-histidine + 2 NADH + 3 H(+) [RHEA:20641]
